Ergothioneine biosynthesis in Mycobacterium basiliense

Class: Amino-acid biosynthesis. Proteins placed by automatic annotation (unreviewed entries).

Member: glutamate--cysteine ligase (EC 6.3.2.2). Genes: gshA (MB901379_04625, A0A447GKQ0)
  L-cysteine + L-glutamate + ATP = gamma-L-glutamyl-L-cysteine + ADP + phosphate + H(+) [RHEA:13285]
Member: L-histidine N(alpha)-methyltransferase (EC 2.1.1.44). Genes: egtD (MB901379_04622, A0A3S4BJI1)
  L-histidine + 3 S-adenosyl-L-methionine = hercynine + 3 S-adenosyl-L-homocysteine + 3 H(+) [RHEA:38471]
Member: gamma-glutamyl hercynylcysteine S-oxide synthase (EC 1.14.99.50). Genes: egtB (MB901379_04624, A0A447GKI5)
  gamma-L-glutamyl-L-cysteine + hercynine + O2 = gamma-L-glutamyl-hercynylcysteine S-oxide + H2O [RHEA:42672]
Member: gamma-glutamyl hercynylcysteine S-oxide hydrolase (EC 3.5.1.118). Genes: egtC (MB901379_04623, A0A3S4FRC5)
  gamma-L-glutamyl-hercynylcysteine S-oxide + H2O = S-(hercyn-2-yl)-L-cysteine S-oxide + L-glutamate [RHEA:42684]
Member: hercynylcysteine S-oxide lyase (EC 4.4.1.36). Genes: egtE (MB901379_04621, A0A447GKQ3)
  S-(hercyn-2-yl)-L-cysteine S-oxide + AH2 + H(+) = ergothioneine + pyruvate + A + NH4(+) [RHEA:42688]
